Tricarboxylic acid cycle in Alkaliphilus peptidifermentans DSM 18978

Class: Carbohydrate metabolism. Proteins placed by automatic annotation (unreviewed entries).

Other members. Genes: SAMN03080606_03125 (A0A1G5JY26)
